Methane metabolism - Talaromyces rugulosus
KEGG pathway trg00680
Organism: Talaromyces rugulosus (Eukaryotes > Fungi > Ascomycetes > Eurotiomycetes)
Derived from the reference map by orthology, which does not show that the pathway is active here.
Class: Metabolism > Energy metabolism

Formaldehyde assimilation, xylulose monophosphate pathway (module M00344, complete in this genome)
Step 1: Formaldehyde => Glycerone. D-Xylulose 5-phosphate + Formaldehyde <=> D-Glyceraldehyde 3-phosphate + Glycerone (R01440, EC 2.2.1.3). Catalysed by dihydroxyacetone synthase: TRUGW13939_01504, TRUGW13939_05090.
Step 2: Glycerone => Glycerone phosphate. ATP + Glycerone <=> ADP + Glycerone phosphate (R01011, EC 2.7.1.29). Catalysed by triose/dihydroxyacetone kinase / FAD-AMP lyase (cyclizing): TRUGW13939_05491.
Step 3: Glycerone phosphate <=> D-Fructose 1,6-bisphosphate. D-Fructose 1,6-bisphosphate <=> Glycerone phosphate + D-Glyceraldehyde 3-phosphate (R01068, EC 4.1.2.13). Catalysed by fructose-bisphosphate aldolase, class II: TRUGW13939_04041, TRUGW13939_06750.
Step 4: D-Fructose 1,6-bisphosphate => D-Fructose 6-phosphate. D-Fructose 1,6-bisphosphate + H2O <=> D-Fructose 6-phosphate + Orthophosphate (R00762, EC 3.1.3.11). Catalysed by fructose-1,6-bisphosphatase I: TRUGW13939_02834.

Serine biosynthesis, glycerate-3P => serine (module M00020, complete in this genome)
Step 1: 3-Phospho-D-glycerate => 3-Phosphonooxypyruvate. 3-Phospho-D-glycerate + NAD+ <=> 3-Phosphonooxypyruvate + NADH + H+ (R01513, EC 1.1.1.95). Catalysed by D-3-phosphoglycerate dehydrogenase / 2-oxoglutarate reductase: TRUGW13939_07955, TRUGW13939_03989.
Step 2: 3-Phosphonooxypyruvate => O-Phospho-L-serine. O-Phospho-L-serine + 2-Oxoglutarate <=> 3-Phosphonooxypyruvate + L-Glutamate (R04173, EC 2.6.1.52). Catalysed by phosphoserine aminotransferase: TRUGW13939_09329.
Step 3: O-Phospho-L-serine => L-Serine. O-Phospho-L-serine + H2O <=> L-Serine + Orthophosphate (R00582, EC 3.1.3.3). Catalysed by phosphoserine phosphatase: TRUGW13939_11122.

Further reactions
- Glycine => L-Serine. 5,10-Methylenetetrahydrofolate + Glycine + H2O <=> Tetrahydrofolate + L-Serine (R00945, EC 2.1.2.1). Catalysed by glycine hydroxymethyltransferase: TRUGW13939_03625, TRUGW13939_06162.
- L-Serine => Hydroxypyruvate. L-Serine + Glyoxylate <=> Hydroxypyruvate + Glycine (R00588, EC 2.6.1.45). Catalysed by alanine-glyoxylate transaminase / serine-glyoxylate transaminase / serine-pyruvate transaminase: TRUGW13939_03231.
- 2-Phospho-D-glycerate <=> Phosphoenolpyruvate. 2-Phospho-D-glycerate <=> Phosphoenolpyruvate + H2O (R00658, EC 4.2.1.11). Catalysed by enolase 1/2/3: TRUGW13939_09816, TRUGW13939_10510.
- Acetate <=> Acetyl phosphate. ATP + Acetate <=> ADP + Acetyl phosphate (R00315, EC 2.7.2.1). Catalysed by acetate kinase: TRUGW13939_03826.
- Acetate <=> Acetyl-CoA. ATP + Acetate + CoA <=> AMP + Diphosphate + Acetyl-CoA (R00235, EC 6.2.1.1). Catalysed by acetyl-CoA synthetase: TRUGW13939_02798.
- D-Fructose 6-phosphate => D-Fructose 1,6-bisphosphate. ATP + D-Fructose 6-phosphate <=> ADP + D-Fructose 1,6-bisphosphate (R00756, EC 2.7.1.11). Catalysed by 6-phosphofructokinase 1: TRUGW13939_07397.
- L-Serine => 5,10-Methylenetetrahydromethanopterin. L-Serine + 5,6,7,8-Tetrahydromethanopterin <=> 5,10-Methylenetetrahydromethanopterin + Glycine + H2O (R09099, EC 2.1.2.1). Catalysed by glycine hydroxymethyltransferase: TRUGW13939_03625, TRUGW13939_06162.
- 2-Phospho-D-glycerate <=> 3-Phospho-D-glycerate (R01518, EC 5.4.2.12). Catalysed by 2,3-bisphosphoglycerate-independent phosphoglycerate mutase: TRUGW13939_03623.
- Formate => CO2. Formate + NAD+ <=> H+ + CO2 + NADH (R00519, EC 1.17.1.9). Catalysed by formate dehydrogenase: TRUGW13939_07230.
- Pyruvate => Phosphoenolpyruvate. ATP + Pyruvate + H2O <=> AMP + Phosphoenolpyruvate + Orthophosphate (R00199, EC 2.7.9.2). Catalysed by pyruvate, water dikinase: TRUGW13939_04859.
- Formaldehyde <=> S-(Hydroxymethyl)glutathione. Glutathione + Formaldehyde <=> S-(Hydroxymethyl)glutathione (R06982, EC 4.4.1.22). Catalysed by S-(hydroxymethyl)glutathione synthase: TRUGW13939_01253.
- S-(Hydroxymethyl)glutathione => S-Formylglutathione. S-(Hydroxymethyl)glutathione + NAD+ <=> S-Formylglutathione + NADH + H+ (R06983, EC 1.1.1.284). Catalysed by S-(hydroxymethyl)glutathione dehydrogenase / alcohol dehydrogenase: TRUGW13939_03972.
- Methanol => Formaldehyde. Methanol + Oxygen <=> Formaldehyde + Hydrogen peroxide (R00608, EC 1.1.3.13). Catalysed by alcohol oxidase: TRUGW13939_02544, TRUGW13939_03395, TRUGW13939_05386.

Other genes on the map
- TRUGW13939_05334: uncharacterized protein

Modules complete in this genome
- Serine biosynthesis, glycerate-3P => serine (M00020)
- Formaldehyde assimilation, xylulose monophosphate pathway (M00344)
